Ubiquinone and other terpenoid-quinone biosynthesis in Anaerostipes caccae ERR1203925
Subsystem of AGORA2 Anaerostipes caccae ERR1203925, a genome-scale metabolic model of Anaerostipes caccae ERR1203925, version 2.01. It holds 13 reactions.

reaction | equation | compartment | EC | gene rule | PMID
Chorismate pyruvate lyase | chorismate => 4-hydroxybenzoate + Pyruvate | cytosol | 4.1.3.40 | - | -
Hydroxybenzoate octaprenyltransferase | 4-hydroxybenzoate + all-trans-Octaprenyl diphosphate => 3-Octaprenyl-4-hydroxybenzoate + Diphosphate | cytosol | 2.5.1.39 | - | -
Octaprenyl-hydroxybenzoate decarboxylase | 3-Octaprenyl-4-hydroxybenzoate + H+ => 2-Octaprenylphenol + CO2 | cytosol | 4.1.1.- | - | -
2-Octaprenylphenol hydroxylase (anaerobic) | 2-Octaprenylphenol + 2 ATP + 3 H2O + NAD+ => 2-Octaprenyl-6-hydroxyphenol + 2 ADP + 3 H+ + NADH + 2 phosphate | cytosol | - | - | -
2-octaprenyl-6-hydroxyphenol methylase | 2-Octaprenyl-6-hydroxyphenol + S-Adenosyl-L-methionine => 2-Octaprenyl-6-methoxyphenol + S-Adenosyl-L-homocysteine + H+ | cytosol | 2.1.1.222, 2.1.1.64 | - | -
2-octaprenyl-6-methoxyphenol hydroxylase (anaerobic) | 2-Octaprenyl-6-methoxyphenol + 2 ATP + 3 H2O + NAD+ => 2-Octaprenyl-6-methoxy-1,4-benzoquinol + 2 ADP + 3 H+ + NADH + 2 phosphate | cytosol | 1.14.13.- | - | -
2-Octaprenyl-6-methoxy-benzoquinol methylase | 2-Octaprenyl-6-methoxy-1,4-benzoquinol + S-Adenosyl-L-methionine => 2-Octaprenyl-3-methyl-6-methoxy- 1,4-benzoquinol + S-Adenosyl-L-homocysteine + H+ | cytosol | 2.1.1.201 | - | -
2-Octaprenyl-3-methyl-6-methoxy-1,4-benzoquinol hydroxylase (anaerobic) | 2-Octaprenyl-3-methyl-6-methoxy- 1,4-benzoquinol + 2 ATP + 3 H2O + NAD+ => 2-Octaprenyl-3-methyl-5-hydroxy-6-methoxy-1,4-benzoquinol + 2 ADP + 3 H+ + NADH + 2 phosphate | cytosol | 1.14.13.- | - | -
3-Dimethylubiquinonol 3-methyltransferase | 2-Octaprenyl-3-methyl-5-hydroxy-6-methoxy-1,4-benzoquinol + S-Adenosyl-L-methionine => S-Adenosyl-L-homocysteine + H+ + Ubiquinol-8 | cytosol | 2.1.1.64 | - | -
S-adenosylmethione:2-demthylmenaquinone methyltransferase (menaquinone 7), reversed | S-Adenosyl-L-homocysteine + H+ + Menaquinone 7 => 2-Demethylmenaquinone 7 + S-Adenosyl-L-methionine | cytosol | 2.1.1.163 | - | -
1,4-dihydroxy-2-naphthoate polyprenyltransferase | 2-Demethylmenaquinone 7 + CO2 + NADH + Diphosphate => 1,4-Dihydroxy-2-naphthoate + all-trans-Heptaprenyl diphosphate + NAD+ | cytosol | 2.5.1.74 | - | -
1,4-dihydroxy-2-naphthoate octaprenyltransferase | 1,4-Dihydroxy-2-naphthoate + H+ + all-trans-Octaprenyl diphosphate => 2-Demethylmenaquinol 8 + CO2 + Diphosphate | cytosol | 2.5.1.74 | - | -
S-adenosylmethione:2-demthylmenaquinone methyltransferase (menaquinone 8) | 2-Demethylmenaquinone 8 + S-Adenosyl-L-methionine => S-Adenosyl-L-homocysteine + H+ + Menaquinone 8 | cytosol | - | - | -